Glycerophospholipid metabolism in Desulfobulbus oligotrophicus

Class: Membrane lipid metabolism. Proteins placed by automatic annotation (unreviewed entries).

Member: glycerol-3-phosphate dehydrogenase [NAD(P)(+)] (EC 1.1.1.94); glycerol-3-phosphate dehydrogenase (NAD(+)) (EC 1.1.1.8). Genes: gpsA (HP555_04015, A0A7T6APW4)
  sn-glycerol 3-phosphate + NAD(+) = dihydroxyacetone phosphate + NADH + H(+) [RHEA:11092]
  sn-glycerol 3-phosphate + NADP(+) = dihydroxyacetone phosphate + NADPH + H(+) [RHEA:11096]
